UMP biosynthesis via salvage pathway in Microbacterium esteraromaticum

Class: Pyrimidine metabolism. Proteins placed by automatic annotation (unreviewed entries).

Sub-pathway: UMP from uracil
Step 1 of 1: uracil phosphoribosyltransferase (EC 2.4.2.9). Genes: upp (FM104_12020, A0A1R4KE01)
  UMP + diphosphate = 5-phospho-alpha-D-ribose 1-diphosphate + uracil [RHEA:13017]
